# Ascorbate and aldarate metabolism - Serratia nevei
KEGG pathway snev00053
Organism: Serratia nevei (Prokaryotes > Bacteria > Enterobacteria > Serratia)
Derived from the reference map by orthology, which does not show that the pathway is active here.
Class: Metabolism > Carbohydrate metabolism

[UDP-GlcA/GalA biosynthesis, UDP-Glc => UDP-GlcA => UDP-GalA (module M00999, complete in this genome)]
(1) UDP-glucose => UDP-glucuronate. UDP-glucose + H2O + 2 NAD+ <=> UDP-glucuronate + 2 NADH + 2 H+ (R00286, EC 1.1.1.22). Catalysed by UDPglucose 6-dehydrogenase: OI978_18960.
(2) UDP-glucuronate <=> UDP-D-galacturonate (R01385, EC 5.1.3.6). Catalysed by UDP-glucuronate 4-epimerase: OI978_18965.

[Ascorbate degradation, ascorbate => D-xylulose-5P (module M00550, partly present)]
(1) Ascorbate => L-Ascorbate 6-phosphate. Protein N(pi)-phospho-L-histidine + Ascorbate <=> Protein histidine + L-Ascorbate 6-phosphate (R07671, EC 2.7.1.194). Catalysed by ascorbate PTS system EIIA or EIIAB component: OI978_15290; ascorbate PTS system EIIB component: OI978_15295; ascorbate PTS system EIIC component: OI978_15300.
(2) L-Ascorbate 6-phosphate => 3-Dehydro-L-gulonate 6-phosphate. Reaction R07677. No gene is listed for this step.
(3) 3-Dehydro-L-gulonate 6-phosphate => L-Xylulose 5-phosphate. Reaction R07125. No gene is listed for this step.
(4) L-Xylulose 5-phosphate => L-Ribulose 5-phosphate. L-Ribulose 5-phosphate <=> L-Xylulose 5-phosphate (R03244, EC 5.1.3.22). Catalysed by L-ribulose-5-phosphate 3-epimerase: OI978_16080.
(5) L-Ribulose 5-phosphate <=> D-Xylulose 5-phosphate (R05850, EC 5.1.3.4). Catalysed by L-ribulose-5-phosphate 4-epimerase: araD (OI978_16085).

[Further reactions]
  2,5-Dioxopentanoate <=> 2-Oxoglutarate. 2,5-Dioxopentanoate + NADP+ + H2O <=> 2-Oxoglutarate + NADPH + H+ (R00264, EC 1.2.1.26). Catalysed by 2,5-dioxopentanoate dehydrogenase: OI978_24460.
  3-Dehydro-L-gulonate => 3-Dehydro-L-gulonate 6-phosphate. 3-Dehydro-L-gulonate + ATP <=> 3-Dehydro-L-gulonate 6-phosphate + ADP (R07127, EC 2.7.1.53). Catalysed by L-xylulokinase: OI978_16075.

[Modules complete in this genome]
  UDP-GlcA/GalA biosynthesis, UDP-Glc => UDP-GlcA => UDP-GalA (M00999)
